L-arginine biosynthesis in Amycolatopsis methanolica 239

Class: Amino-acid biosynthesis. Proteins placed by automatic annotation (unreviewed entries).

Sub-pathway: N(2)-acetyl-L-ornithine from L-glutamate
Step 1 of 4: amino-acid N-acetyltransferase (EC 2.3.1.1); glutamate N-acetyltransferase (EC 2.3.1.35). Genes: argJ (AMETH_2678, A0A076MVJ9)
  L-glutamate + acetyl-CoA = N-acetyl-L-glutamate + CoA + H(+) [RHEA:24292]
  N(2)-acetyl-L-ornithine + L-glutamate = N-acetyl-L-glutamate + L-ornithine [RHEA:15349]
Step 2 of 4: acetylglutamate kinase (EC 2.7.2.8). Genes: argB (AMETH_2679, A0A076MUX7)
  N-acetyl-L-glutamate + ATP = N-acetyl-L-glutamyl 5-phosphate + ADP [RHEA:14629]
Step 3 of 4: N-acetyl-gamma-glutamyl-phosphate reductase (EC 1.2.1.38). Genes: argC (AMETH_2677, A0A076MQ44)
  N-acetyl-L-glutamate 5-semialdehyde + phosphate + NADP(+) = N-acetyl-L-glutamyl 5-phosphate + NADPH + H(+) [RHEA:21588]
Step 4 of 4: acetylornithine transaminase (EC 2.6.1.11). Genes: argD (AMETH_2680, A0A076MYT7)
  N(2)-acetyl-L-ornithine + 2-oxoglutarate = N-acetyl-L-glutamate 5-semialdehyde + L-glutamate [RHEA:18049]

Sub-pathway: carbamoyl phosphate from bicarbonate
Step 1 of 1: carbamoyl-phosphate synthase (glutamine-hydrolyzing) (EC 6.3.5.5). Genes: carA (AMETH_4144, A0A076MZ83)
  hydrogencarbonate + L-glutamine + 2 ATP + H2O = carbamoyl phosphate + L-glutamate + 2 ADP + phosphate + 2 H(+) [RHEA:18633]
  L-glutamine + H2O = L-glutamate + NH4(+) [RHEA:15889]
Step 1 of 1: carbamoyl-phosphate synthase (glutamine-hydrolyzing) (EC 6.3.5.5); carbamoyl-phosphate synthase (ammonia) (EC 6.3.4.16). Genes: carB (AMETH_4143, A0A076N048)
  hydrogencarbonate + L-glutamine + 2 ATP + H2O = carbamoyl phosphate + L-glutamate + 2 ADP + phosphate + 2 H(+) [RHEA:18633]
  hydrogencarbonate + NH4(+) + 2 ATP = carbamoyl phosphate + 2 ADP + phosphate + 2 H(+) [RHEA:18029]

Sub-pathway: L-arginine from L-ornithine and carbamoyl phosphate
Step 2 of 3: argininosuccinate synthase (EC 6.3.4.5). Genes: argG (AMETH_3790, A0A076N1Q7)
  L-citrulline + L-aspartate + ATP = 2-(N(omega)-L-arginino)succinate + AMP + diphosphate + H(+) [RHEA:10932]
Step 3 of 3: argininosuccinate lyase (EC 4.3.2.1). Genes: argH (AMETH_2683, A0A076MVK2)
  2-(N(omega)-L-arginino)succinate = fumarate + L-arginine [RHEA:24020]

Not placed at a step:
Other members. Genes: argR (AMETH_2682, A0A076MQ50)
